Organism: Dioscorea dumetorum
Source: MapMan bin assignment (PLAZA 5.0)

Genes assigned to this bin (2):
- DDU256G0094
- DDU910G0004

MapMan bin: RNA biosynthesis > RNA polymerase II-dependent transcription > transcription co-activation > SAGA complex > component CHR5
Identifier: 15.3.4.3.4
Parent bin: RNA biosynthesis > RNA polymerase II-dependent transcription > transcription co-activation > SAGA complex
